A KEGG organism pathway
Organism: Frischella perrara (Prokaryotes > Bacteria > other Gammaproteobacteria > Frischella)
Derived from the reference map by orthology, which does not show that the pathway is active here.

## Reactions
* UDP-N-acetyl-alpha-D-glucosamine => UDP-N-acetyl-3-(1-carboxyvinyl)-D-glucosamine. Phosphoenolpyruvate + UDP-N-acetyl-alpha-D-glucosamine <=> UDP-N-acetyl-3-(1-carboxyvinyl)-D-glucosamine + Orthophosphate (R00660, EC 2.5.1.7). Catalysed by UDP-N-acetylglucosamine 1-carboxyvinyltransferase: FPB0191_01847.
* UDP-N-acetyl-3-(1-carboxyvinyl)-D-glucosamine => UDP-N-acetylmuramate. UDP-N-acetylmuramate + NAD+ <=> UDP-N-acetyl-3-(1-carboxyvinyl)-D-glucosamine + NADH + H+ (R03191, EC 1.3.1.98). Catalysed by UDP-N-acetylmuramate dehydrogenase: FPB0191_00618.
* UDP-N-acetylmuramate => UDP-N-acetylmuramoyl-L-alanine. ATP + UDP-N-acetylmuramate + L-Alanine <=> ADP + Orthophosphate + UDP-N-acetylmuramoyl-L-alanine (R03193, EC 6.3.2.8). Catalysed by UDP-N-acetylmuramate--alanine ligase: FPB0191_01710.
* UDP-N-acetylmuramoyl-L-alanine => UDP-N-acetylmuramoyl-L-alanyl-D-glutamate. ATP + UDP-N-acetylmuramoyl-L-alanine + D-Glutamate <=> ADP + Orthophosphate + UDP-N-acetylmuramoyl-L-alanyl-D-glutamate (R02783, EC 6.3.2.9). Catalysed by UDP-N-acetylmuramoylalanine--D-glutamate ligase: FPB0191_01713.
* UDP-N-acetylmuramoyl-L-alanyl-gamma-D-glutamyl-L-lysine + D-Alanyl-D-alanine => UDPMurNAc(oyl-L-Ala-D-gamma-Glu-L-Lys-D-Ala-D-Ala). ATP + UDP-N-acetylmuramoyl-L-alanyl-gamma-D-glutamyl-L-lysine + D-Alanyl-D-alanine <=> ADP + Orthophosphate + UDPMurNAc(oyl-L-Ala-D-gamma-Glu-L-Lys-D-Ala-D-Ala) (R04573, EC 6.3.2.10). Catalysed by UDP-N-acetylmuramoyl-tripeptide--D-alanyl-D-alanine ligase: FPB0191_01715.
* UDPMurNAc(oyl-L-Ala-D-gamma-Glu-L-Lys-D-Ala-D-Ala) + di-trans,poly-cis-Undecaprenyl phosphate => MurAc(oyl-L-Ala-D-gamma-Glu-L-Lys-D-Ala-D-Ala)-diphospho-undecaprenol. UDPMurNAc(oyl-L-Ala-D-gamma-Glu-L-Lys-D-Ala-D-Ala) + di-trans,poly-cis-Undecaprenyl phosphate <=> UMP + MurAc(oyl-L-Ala-D-gamma-Glu-L-Lys-D-Ala-D-Ala)-diphospho-undecaprenol (R05629, EC 2.7.8.13). Catalysed by phospho-N-acetylmuramoyl-pentapeptide-transferase: FPB0191_01714.
* MurAc(oyl-L-Ala-D-gamma-Glu-L-Lys-D-Ala-D-Ala)-diphospho-undecaprenol => Undecaprenyl-diphospho-N-acetylmuramoyl-(N-acetylglucosamine)-L-alanyl-gamma-D-glutamyl-L-lysyl-D-alanyl-D-alanine. MurAc(oyl-L-Ala-D-gamma-Glu-L-Lys-D-Ala-D-Ala)-diphospho-undecaprenol + UDP-N-acetyl-alpha-D-glucosamine <=> Undecaprenyl-diphospho-N-acetylmuramoyl-(N-acetylglucosamine)-L-alanyl-gamma-D-glutamyl-L-lysyl-D-alanyl-D-alanine + UDP (R05662, EC 2.4.1.227). Catalysed by UDP-N-acetylglucosamine--N-acetylmuramyl-(pentapeptide) pyrophosphoryl-undecaprenol N-acetylglucosamine transferase: FPB0191_01711.
* UDP-N-acetylmuramoyl-L-alanyl-D-glutamate => UDP-N-acetylmuramoyl-L-alanyl-gamma-D-glutamyl-meso-2,6-diaminopimelate. ATP + UDP-N-acetylmuramoyl-L-alanyl-D-glutamate + meso-2,6-Diaminoheptanedioate <=> ADP + Orthophosphate + UDP-N-acetylmuramoyl-L-alanyl-gamma-D-glutamyl-meso-2,6-diaminopimelate (R02788, EC 6.3.2.13). Catalysed by UDP-N-acetylmuramoyl-L-alanyl-D-glutamate--2,6-diaminopimelate ligase: FPB0191_01716.
* UDP-N-acetylmuramoyl-L-alanyl-gamma-D-glutamyl-meso-2,6-diaminopimelate + D-Alanyl-D-alanine => UDP-N-acetylmuramoyl-L-alanyl-D-glutamyl-6-carboxy-L-lysyl-D-alanyl-D-alanine. ATP + UDP-N-acetylmuramoyl-L-alanyl-gamma-D-glutamyl-meso-2,6-diaminopimelate + D-Alanyl-D-alanine <=> ADP + Orthophosphate + UDP-N-acetylmuramoyl-L-alanyl-D-glutamyl-6-carboxy-L-lysyl-D-alanyl-D-alanine (R04617, EC 6.3.2.10). Catalysed by UDP-N-acetylmuramoyl-tripeptide--D-alanyl-D-alanine ligase: FPB0191_01715.
* UDP-N-acetylmuramoyl-L-alanyl-D-glutamyl-6-carboxy-L-lysyl-D-alanyl-D-alanine + di-trans,poly-cis-Undecaprenyl phosphate => Undecaprenyl-diphospho-N-acetylmuramoyl-L-alanyl-D-glutamyl-meso-2,6-diaminopimeloyl-D-alanyl-D-alanine. UDP-N-acetylmuramoyl-L-alanyl-D-glutamyl-6-carboxy-L-lysyl-D-alanyl-D-alanine + di-trans,poly-cis-Undecaprenyl phosphate <=> UMP + Undecaprenyl-diphospho-N-acetylmuramoyl-L-alanyl-D-glutamyl-meso-2,6-diaminopimeloyl-D-alanyl-D-alanine (R05630, EC 2.7.8.13). Catalysed by phospho-N-acetylmuramoyl-pentapeptide-transferase: FPB0191_01714.
* Undecaprenyl-diphospho-N-acetylmuramoyl-L-alanyl-D-glutamyl-meso-2,6-diaminopimeloyl-D-alanyl-D-alanine => Undecaprenyl-diphospho-N-acetylmuramoyl-(N-acetylglucosamine)-L-alanyl-D-glutamyl-meso-2,6-diaminopimeloyl-D-alanyl-D-alanine. Undecaprenyl-diphospho-N-acetylmuramoyl-L-alanyl-D-glutamyl-meso-2,6-diaminopimeloyl-D-alanyl-D-alanine + UDP-N-acetyl-alpha-D-glucosamine <=> Undecaprenyl-diphospho-N-acetylmuramoyl-(N-acetylglucosamine)-L-alanyl-D-glutamyl-meso-2,6-diaminopimeloyl-D-alanyl-D-alanine + UDP (R05032, EC 2.4.1.227). Catalysed by UDP-N-acetylglucosamine--N-acetylmuramyl-(pentapeptide) pyrophosphoryl-undecaprenol N-acetylglucosamine transferase: FPB0191_01711.
* UDP-N-acetyl-3-(1-carboxyvinyl)-D-glucosamine => UDP-N-acetylmuramate. UDP-N-acetylmuramate + NADP+ <=> UDP-N-acetyl-3-(1-carboxyvinyl)-D-glucosamine + NADPH + H+ (R03192, EC 1.3.1.98). Catalysed by UDP-N-acetylmuramate dehydrogenase: FPB0191_00618.
* D-Alanine <=> D-Alanyl-D-alanine. ATP + 2 D-Alanine <=> ADP + Orthophosphate + D-Alanyl-D-alanine (R01150, EC 6.3.2.4). Catalysed by D-alanine-D-alanine ligase: FPB0191_01709.
* trans,trans-Farnesyl diphosphate => di-trans,poly-cis-Undecaprenyl diphosphate. trans,trans-Farnesyl diphosphate + 8 Isopentenyl diphosphate <=> di-trans,poly-cis-Undecaprenyl diphosphate + 8 Diphosphate (R06447, EC 2.5.1.31). Catalysed by undecaprenyl diphosphate synthase: FPB0191_02017.

## Other genes on the map
* FPB0191_01780: Membrane carboxypeptidase/penicillin-binding protein [K05366; EC 2.4.99.28, 3.4.16.4]
* FPB0191_00231: penicillin-binding protein 1B [K05365; EC 2.4.99.28, 3.4.16.4]
* FPB0191_01204: penicillin-binding protein 1C [K05367; EC 2.4.99.28]
* FPB0191_02234: penicillin-binding protein 2 [K05515; EC 3.4.16.4]
* FPB0191_01717: Cell division protein FtsI/penicillin-binding protein 2 [K03587; EC 3.4.16.4]
* FPB0191_02236: D-alanyl-D-alanine carboxypeptidase [K07258; EC 3.4.16.4]
* FPB0191_02132: D-alanyl-D-alanine carboxypeptidase, serine-type, PBP4 family [K07259; EC 3.4.16.4, 3.4.21.-]
* FPB0191_02120: D-alanyl-D-alanine carboxypeptidase [K07260; EC 3.4.17.14]

The pathway described above: Peptidoglycan biosynthesis - Frischella perrara
KEGG pathway fpp00550
Class: Metabolism > Glycan biosynthesis and metabolism
